Translation factors in Neokomagataea tanensis AH13 NBRC 106556

Genome GCF_006542335.1 (Alphaproteobacteria); 11 of 21 orthologous groups present.

- TufA, Translation elongation factor EF-Tu, a GTPase (COG0050): D5366_RS01785 (WP_141492040.1, 396 aa)
- Pth, Peptidyl-tRNA hydrolase (COG0193; EC 3.1.1.29): D5366_RS05325 (WP_141492595.1, 189 aa)
  an N-acyl-L-alpha-aminoacyl-tRNA + H2O = an N-acyl-L-amino acid + a tRNA + H(+)
- PrfA, Protein chain release factor RF1 (COG0216): D5366_RS00175 (WP_141491781.1, 353 aa)
- Efp, Translation elongation factor P (EF-P)/translation initiation factor 5A (eIF-5A) (COG0231): D5366_RS00780 (WP_141491873.1, 188 aa)
- Tsf, Translation elongation factor EF-Ts (COG0264): D5366_RS00390 (WP_141491814.1, 301 aa)
- InfC, Translation initiation factor IF-3 (COG0290): D5366_RS06755 (WP_141492816.1, 173 aa)
- InfA, Translation initiation factor IF-1 (COG0361): D5366_RS04310 (WP_008852017.1, 72 aa)
- FusA, Translation elongation factor EF-G, a GTPase (COG0480): D5366_RS00540 (WP_141491840.1, 700 aa)
- InfB, Translation initiation factor IF-2, a GTPase (COG0532): D5366_RS07645 (WP_141492969.1, 928 aa)
- PrfB, Protein chain release factor PrfB (COG1186): D5366_RS07160 (WP_141492889.1, 376 aa), D5366_RS09725 (WP_141493385.1, 141 aa)
- PrfC, Peptide chain release factor RF-3 (COG4108): D5366_RS07015 (WP_141492867.1, 516 aa)
Not found in this genome: SUI1 (COG0023), SUI2 (COG1093), GCD2 (COG1184), eRF1 (COG1503), GCD7 (COG1601), TIF6 (COG1976), EFB1 (COG2092), SelB (COG3276), TEF1 (COG5256), GCD11 (COG5257)
